Butanoate metabolism in unclassified Bacteroides (metagenomic species pangenome msp_1148)
Subsystem of Gut microbiome atlas model msp_1148, a genome-scale metabolic model of unclassified Bacteroides (metagenomic species pangenome msp_1148). It holds 6 reactions.
The model file names no subsystems; reactions are grouped by the subsystem or pathway that their identifiers have in BiGG, VMH, KEGG or MetaCyc, so a group may be only a fragment of its pathway.

1. Butanoyl-CoA:orthophosphate butanoyltransferase (rxn00871), EC 2.3.1.19
   Phosphate + H+ + Butyryl-CoA ⇌ CoA + Butanoylphosphate  (cytosol)

2. ATP:butyrate 1-phosphotransferase (rxn01236), EC 2.7.2.7
   ADP + Butanoylphosphate → ATP + H+ + Butyrate  (cytosol)

3. 4-Hydroxybutanoate:NAD+ oxidoreductase (rxn01201), EC 1.1.1.61
   NADH + H+ + 4-Oxobutanoate → NAD + 4-Hydroxybutanoate  (cytosol)

4. acetyl-CoA: 4-hydroxybutanoate CoA transferase (rxn03641), EC 2.8.3.-
   Acetyl-CoA + 4-Hydroxybutanoate ⇌ Acetate + 4-Hydroxybutyryl-CoA  (cytosol)

5. 4-hydroxybutyryl-CoA dehydratase (rxn03642), EC 4.2.1.120
   4-Hydroxybutyryl-CoA ⇌ H2O + 3-Butenoyl-CoA  (cytosol)

6. Vinylacetyl-CoA delta3-delta2-isomerase (rxn02171), EC 5.3.3.3
   3-Butenoyl-CoA ⇌ Crotonyl-CoA  (cytosol)